A KEGG organism pathway
Organism: Micropterus salmoides (largemouth bass) (Eukaryotes > Animals > Fishes > other Teleostei)
Projected from a reference pathway through KEGG orthologs, so not all of it need apply to this organism.

[Genes]
* dctn1b (119910375): dynactin subunit 1 isoform X1 [K04648]
* 119911582: dynactin subunit 1-like isoform X1 [K04648]
* 119881916: actin, cytoplasmic-like [K05692]
* actb2 (119885147): actin, cytoplasmic 2 [K05692]
* 119891579: actin, non-muscle 6.2 [K05692]
* 119891581: actin, non-muscle 6.2-like [K05692]
* 119891582: actin-3-like isoform X1 [K05692]
* 119891583: actin-3-like isoform X1 [K05692]
* 119891830: actin, cytoplasmic-like [K05692]
* 119892335: actin, cytoplasmic-like [K05692]
* 119898717: actin, cytoplasmic 2 [K05692]
* 119898722: actin, cytoplasmic 2 [K05692]
* myl1 (119903959): myosin light chain 1, skeletal muscle isoform [K05738]
* tnnc1b (119905833): troponin C type 1b (slow) [K05865]
* tnnc1a (119906275): troponin C type 1a (slow) [K05865]
* 119896303: tubulin alpha chain-like [K07374]
* 119900328: tubulin alpha-1A chain-like [K07374]
* 119900336: tubulin alpha-1A chain-like [K07374]
* 119900344: tubulin alpha chain-like [K07374]
* 119903977: tubulin alpha chain isoform X1 [K07374]
* 119903978: tubulin alpha chain-like isoform X1 [K07374]
* 119905028: tubulin alpha chain-like [K07374]
* 119905116: tubulin alpha-1B chain-like [K07374]
* tuba1a (119905117): tubulin alpha-1A chain [K07374]
* 119905118: tubulin alpha chain-like [K07374]
* 119905160: tubulin alpha-1B chain [K07374]
* tuba5 (119905211): tubulin alpha 5 [K07374]
* 119915733: tubulin alpha-8 chain-like [K07374]
* 119918273: tubulin alpha chain-like [K07374]
* tubb1 (119885698): tubulin beta-1 chain [K07375]
* tubb4bl (119891091): tubulin beta-4B chain isoform X1 [K07375]
* tubb2b (119891766): tubulin beta-2b chain [K07375]
* tubb5 (119897400): tubulin beta-5 chain [K07375]
* 119899482: tubulin beta-4B chain-like [K07375]
* 119901450: tubulin beta-5 chain [K07375]
* 119902057: tubulin beta chain-like isoform X1 [K07375]
* 119907024: tubulin beta chain-like [K07375]
* 119910866: tubulin beta-4B chain [K07375]
* myo3b (119904089): myosin-IIIb [K08834; EC 2.7.11.1]
* myo3a (119912339): myosin-IIIa [K08834; EC 2.7.11.1]
* 119898251: tropomyosin alpha-4 chain-like isoform X1 [K09290]
* tpm3 (119907194): tropomyosin alpha-3 chain [K09290]
* myl2a (119886341): myosin regulatory light chain 2a [K10351]
* myl2b (119892516): myosin, light chain 2b, regulatory, cardiac, slow isoform X1 [K10351]
* 119883289: myosin-9-like isoform X1 [K10352]
* 119883918: myosin-10 isoform X1 [K10352]
* 119894995: LOW QUALITY PROTEIN: myosin-11-like [K10352]
* 119899303: LOW QUALITY PROTEIN: myosin-10-like [K10352]
* 119899612: myosin-10-like [K10352]
* myh11a (119899618): myosin-11a isoform X1 [K10352]
* 119901589: myosin-8-like [K10352]
* 119882540: unconventional myosin-Ic-like isoform X1 [K10356]
* myo1ea (119889937): unconventional myosin-Ie isoform X1 [K10356]
* myo1ha (119892305): unconventional myosin-Ih isoform X1 [K10356]
* myo1ca (119894901): unconventional myosin-Ic isoform X1 [K10356]
* myo1eb (119898238): myosin IEb [K10356]
* myo1f (119900443): unconventional myosin-If [K10356]
* myo1b (119903887): unconventional myosin-Ib isoform X1 [K10356]
* myo1g (119907430): unconventional myosin-Ig [K10356]
* myo1hb (119914845): unconventional myosin-Ih [K10356]
* myo1d (119915665): unconventional myosin-Id isoform X1 [K10356]
* myo5aa (119889956): unconventional myosin-Va isoform X1 [K10357]
* 119893878: unconventional myosin-Va-like [K10357]
* myo5c (119893917): LOW QUALITY PROTEIN: unconventional myosin-Vc [K10357]
* 119894723: unconventional myosin-IXb-like [K10357]
* si:dkey-110c1.10 (119900892): unconventional myosin-Vb isoform X1 [K10357]
* myo5b (119914849): unconventional myosin-Vb [K10357]
* 119914852: unconventional myosin-Vb-like [K10357]
* 119914955: unconventional myosin-Vb-like [K10357]
* myo6a (119908504): LOW QUALITY PROTEIN: myosin VIa [K10358]
* myo6b (119910312): myosin VIb isoform X1 [K10358]
* myo7aa (119883143): myosin VIIAa isoform X1 [K10359]
* myo7ab (119895084): unconventional myosin-VIIa [K10359]
* myo9aa (119889967): unconventional myosin-IXAa isoform X1 [K10360]
* myo9bl (119900690): unconventional myosin-IXb isoform X1 [K10360]
* myo15aa (119885682): unconventional myosin-XV [K10361]
* myo15ab (119898730): LOW QUALITY PROTEIN: unconventional myosin-XV [K10361]
* 119898902: LOW QUALITY PROTEIN: unconventional myosin-XV-like [K10361]
* myo15b (119916204): unconventional myosin-XV [K10361]
* myo18ab (119883528): unconventional myosin-XVIIIa isoform X1 [K10362]
* 119895856: unconventional myosin-XVIIIa-like isoform X1 [K10362]
* 119914752: unconventional myosin-XVIIIb-like isoform X1 [K10362]
* 119886581: F-actin-capping protein subunit alpha-1 [K10364]
* 119893954: F-actin-capping protein subunit alpha-2 [K10364]
* capza1b (119905427): F-actin-capping protein subunit alpha-1b [K10364]
* capzb (119886221): F-actin-capping protein subunit beta isoform X1 [K10365]
* 119886914: troponin I, slow skeletal muscle-like [K10371]
* 119887133: troponin I, slow skeletal muscle-like [K10371]
* tnni4b.3 (119893484): troponin I4b, tandem duplicate 3 [K10371]
* 119893485: troponin I, slow skeletal muscle-like isoform X1 [K10371]
* 119893487: troponin I, slow skeletal muscle-like [K10371]
* 119893488: troponin I, slow skeletal muscle-like [K10371]
* tnni1c (119893957): LOW QUALITY PROTEIN: troponin I, skeletal, slow c [K10371]
* tnni1a (119905444): troponin I, slow skeletal muscle [K10371]
* 119918519: troponin I, slow skeletal muscle-like isoform X1 [K10371]
* tnnt1 (119882636): troponin T, slow skeletal muscle isoform X1 [K10372]
* 119916510: troponin T, slow skeletal muscle-like [K10372]
* 119889791: tropomyosin alpha-1 chain-like isoform X1 [K10373]
* tpm1 (119894217): tropomyosin alpha-1 chain isoform X1 [K10373]
* tpm2 (119914628): tropomyosin beta chain isoform X1 [K10374]
* tpm4a (119900746): tropomyosin 4a isoform X1 [K10375]
* 119901854: tropomyosin alpha-1 chain isoform X1 [K10375]
* tubg1 (119908391): tubulin gamma-1 chain [K10389]
* tubd1 (119882550): tubulin delta chain [K10390]
* tube1 (119909079): tubulin epsilon chain [K10391]
* kif1aa (119901179): kinesin-like protein KIF1A isoform X1 [K10392]
* kif1ab (119902112): kinesin-like protein KIF1A [K10392]
* kif1b (119905624): kinesin-like protein KIF1B isoform X1 [K10392]
* 119906554: kinesin-like protein KIF1A isoform X1 [K10392]
* 119911588: LOW QUALITY PROTEIN: kinesin-like protein KIF1C [K10392]
* 119911589: LOW QUALITY PROTEIN: kinesin-like protein KIF1C [K10392]
* 119891362: uncharacterized protein LOC119891362 [K10393]
* 119891910: kinesin-like protein KIF2A isoform X1 [K10393]
* kif2c (119902127): kinesin-like protein KIF2C isoform X1 [K10393]
* 119914617: LOW QUALITY PROTEIN: kinesin-like protein KIF2A [K10393]
* 119918590: kinesin-like protein KIF2A isoform X1 [K10393]
* kif3a (119889025): kinesin-like protein KIF3A isoform X1 [K10394]
* kif4 (119895667): kinesin family member 4 isoform X1 [K10395]
* kif5ab (119886847): kinesin heavy chain isoform X1 [K10396; EC 5.6.1.3]
* 119901720: kinesin-1 heavy chain [K10396; EC 5.6.1.3]
* 119904109: kinesin heavy chain-like [K10396; EC 5.6.1.3]
* 119905292: kinesin heavy chain-like [K10396; EC 5.6.1.3]
* kif5aa (119906186): kinesin family member 5Aa [K10396; EC 5.6.1.3]
* 119906255: kinesin-1 heavy chain-like [K10396; EC 5.6.1.3]
* kif9 (119908404): kinesin-like protein KIF9 isoform X1 [K10397]
* kif6 (119910878): kinesin-like protein KIF6 [K10397]
* 119912930: LOW QUALITY PROTEIN: kinesin-like protein KIF11 [K10398]
* 119913088: kinesin-like protein KIF11 [K10398]
* kif15 (119910335): kinesin-like protein KIF15-A [K10400]
* kif18a (119889940): kinesin-like protein KIF18A [K10401]
* kif20a (119895570): kinesin-like protein KIF20A isoform X1 [K10402]
* zgc:56231 (119907012): kinesin-like protein KIF20A [K10402]
* 119913352: LOW QUALITY PROTEIN: kinesin-like protein KIF20B [K10402]
* 119913353: kinesin-like protein KIF20B [K10402]
* 119915907: LOW QUALITY PROTEIN: kinesin-like protein KIF20A [K10402]
* 119916559: kinesin-like protein KIF20B [K10402]
* kif22 (119915683): LOW QUALITY PROTEIN: kinesin-like protein KIF22 [K10403]
* kif26ba (119890387): kinesin-like protein KIF26B [K10404]
* kif26bb (119908428): kinesin-like protein KIF26B [K10404]
* 119908584: kinesin-like protein KIF26A [K10404]
* kif26ab (119910317): kinesin-like protein KIF26A isoform X1 [K10404]
* kifc1 (119907815): kinesin-like protein KIFC1 [K10405; EC 5.6.1.4]
* 119890829: LOW QUALITY PROTEIN: kinesin-like protein KIFC3 [K10406]
* si:ch211-257p13.3 (119897712): kinesin-like protein KIFC3 [K10406]
* klc3 (119882791): kinesin light chain 3 [K10407]
* klc1a (119909834): kinesin light chain 1 isoform X1 [K10407]
* klc2 (119911813): kinesin light chain 2 [K10407]
* dnah1 (119885964): dynein heavy chain 1, axonemal [K10408]
* dnah5l (119886255): dynein heavy chain 5, axonemal [K10408]
* dnah10 (119892301): dynein heavy chain 10, axonemal [K10408]
* 119893064: LOW QUALITY PROTEIN: dynein heavy chain 6, axonemal-like [K10408]
* 119893065: LOW QUALITY PROTEIN: dynein heavy chain 6, axonemal-like [K10408]
* si:dkey-233k19.3 (119897759): dynein heavy chain 11, axonemal isoform X1 [K10408]
* dnah5 (119897895): dynein heavy chain 5, axonemal [K10408]
* dnah6 (119899675): dynein heavy chain 6, axonemal isoform X1 [K10408]
* 119901860: dynein heavy chain 8, axonemal-like [K10408]
* dnah9l (119902200): dynein heavy chain 11, axonemal [K10408]
* 119903844: LOW QUALITY PROTEIN: dynein heavy chain 7, axonemal-like [K10408]
* dnah12 (119905626): dynein heavy chain 12, axonemal [K10408]
* dnah3 (119907027): LOW QUALITY PROTEIN: dynein heavy chain 3, axonemal [K10408]
* dnah2 (119911580): LOW QUALITY PROTEIN: dynein heavy chain 2, axonemal [K10408]
* 119916354: dynein heavy chain 9, axonemal-like [K10408]
* dnai1.2 (119886734): dynein, axonemal, intermediate chain 1, paralog 2 [K10409]
* dnali1 (119897275): axonemal dynein light intermediate polypeptide 1 [K10410]
* dnal1 (119910573): dynein light chain 1, axonemal [K10411]
* 119898642: dynein light chain 4, axonemal [K10412]
* 119896815: cytoplasmic dynein 1 heavy chain 1 [K10413]
* 119909918: cytoplasmic dynein 1 heavy chain 1-like [K10413]
* dync2h1 (119882869): cytoplasmic dynein 2 heavy chain 1 isoform X1 [K10414]
* 119902208: dynein, cytoplasmic 1, intermediate chain 2a-like isoform X1 [K10415]
* dync1i2a (119904094): dynein, cytoplasmic 1, intermediate chain 2a isoform X1 [K10415]
* dync1i1a (119907632): cytoplasmic dynein 1 intermediate chain 1 isoform X1 [K10415]
* dync1li2 (119890405): LOW QUALITY PROTEIN: cytoplasmic dynein 1 light intermediate chain 2 [K10416]
* dync1li1 (119907405): cytoplasmic dynein 1 light intermediate chain 1 [K10416]
* dync2li1 (119917004): cytoplasmic dynein 2 light intermediate chain 1 [K10417]
* dynll2a (119882793): dynein, light chain, LC8-type 2a [K10418]
* dynll1 (119891198): dynein light chain 1, cytoplasmic [K10418]
* dynll2b (119895802): dynein, light chain, LC8-type 2b [K10418]
* dynlrb1 (119886757): dynein light chain roadblock-type 1 [K10419]
* 119894154: dynein light chain roadblock-type 2 [K10419]
* 119900181: dynein light chain Tctex-type 1-like [K10420]
* dynlt3 (119904252): dynein light chain Tctex-type 3 [K10420]
* dynlt1b (119909001): dynein light chain Tctex-type 1 [K10420]
* 119916699: dynein light chain Tctex-type 1-like [K10420]
* dctn2 (119886314): dynactin subunit 2 isoform X1 [K10424]
* 119896976: dynactin subunit 3-like [K10425]
* 119897010: dynactin subunit 3-like [K10425]
* dctn4 (119888777): dynactin subunit 4 isoform X1 [K10426]
* dctn5 (119885837): dynactin subunit 5 [K10427]
* 119899123: dynactin subunit 6-like [K10428]
* 119912578: dynactin subunit 6-like [K10428]
* dnai2b (119906901): dynein intermediate chain 2, axonemal isoform X1 [K11143]
* cenpe (119908648): centromeric protein E [K11498]
* 119906174: troponin C, skeletal muscle [K12042]
* tnnc2 (119906175): troponin C, skeletal muscle [K12042]
* 119890359: troponin I, fast skeletal muscle-like [K12043]
* 119893214: troponin I, fast skeletal muscle-like [K12043]
* 119893215: troponin I, fast skeletal muscle-like [K12043]
* 119893217: troponin I, fast skeletal muscle-like [K12043]
* 119893218: troponin I, fast skeletal muscle-like [K12043]
* 119893219: troponin I, fast skeletal muscle-like [K12043]
* 119893691: troponin I, fast skeletal muscle-like [K12043]
* 119886911: troponin T, cardiac muscle isoforms-like isoform X1 [K12045]
* 119893570: troponin T, cardiac muscle isoforms-like isoform X1 [K12045]
* 119901456: troponin T, cardiac muscle isoforms-like isoform X1 [K12045]
* tnnt2a (119905442): troponin T type 2a (cardiac) isoform X1 [K12045]
* tnnt2c (119917969): troponin T2c, cardiac [K12045]
* tnnt2e (119918489): troponin T2e, cardiac isoform X1 [K12045]
* 119890556: troponin T, fast skeletal muscle isoforms-like isoform X1 [K12046]
* 119894169: troponin T, fast skeletal muscle isoforms-like isoform X1 [K12046]
* 119894700: troponin T, fast skeletal muscle isoforms-like isoform X1 [K12046]
* acta2 (119916034): actin, aortic smooth muscle [K12313]
* acta1b (119890821): actin alpha 1, skeletal muscle b [K12314]
* 119896821: actin, alpha cardiac muscle 1 [K12314]
* acta1a (119898218): actin alpha 1, skeletal muscle a [K12314]
* actc1a (119909244): actin, alpha cardiac muscle 1a [K12314]
* 119909895: actin, alpha cardiac muscle [K12314]
* 119898525: LOW QUALITY PROTEIN: unconventional myosin-X-like [K12559]
* myo10 (119901660): unconventional myosin-X isoform X1 [K12559]
* myo10l3 (119904022): unconventional myosin-X [K12559]
* 119910701: unconventional myosin-X-like [K12559]
* myl13 (119901984): myosin, light chain 13 [K12749]
* myl4 (119896174): myosin light chain 4 [K12750]
* 119914006: myosin light chain 4-like [K12750]
* myl6 (119886161): myosin light polypeptide 6 isoform X1 [K12751]
* zgc:153867 (119905491): myosin light polypeptide 6 isoform X1 [K12751]
* 119914561: myosin light chain 5-like [K12753]
* myl7 (119891813): myosin regulatory light chain 2, atrial isoform [K12754]
* myl9b (119886947): myosin regulatory light polypeptide 9b [K12755]
* myl10 (119895780): myosin regulatory light chain 10 isoform X1 [K12756]
* myl12.2 (119901911): myosin, light chain 12, genome duplicate 2 [K12757]
* myl12.1 (119911311): myosin, light chain 12, genome duplicate 1 [K12757]
* mylpfa (119893667): myosin light chain, phosphorylatable, fast skeletal muscle a [K12758]
* mylpfb (119916029): myosin light chain, phosphorylatable, fast skeletal muscle b [K12758]
* stard9 (119909968): StAR-related lipid transfer protein 9 [K16491]
* hook3 (119914233): protein Hook homolog 3 isoform X1 [K16536]
* 119914034: beta-centractin [K16575]
* actr1b (119914531): actin related protein 1B [K16575]
* actr10 (119908451): actin-related protein 10 [K16576]
* si:ch211-235m3.5 (119883046): BICD family-like cargo adapter [K16756]
* bicdl1 (119891668): BICD family-like cargo adapter [K16756]
* bicdl2 (119895131): BICD family-like cargo adapter [K16756]
* kif23 (119893979): kinesin-like protein KIF23 isoform X1 [K17387]
* 119894706: kinesin-like protein KIF23 isoform X1 [K17387]
* 119903683: unconventional myosin-XVI-like [K17481]
* myo16 (119904229): unconventional myosin-XVI [K17481]
* 119884031: myosin-7-like [K17751]
* 119902558: myosin-7-like [K17751]
* 119902560: myosin-7 [K17751]
* 119902561: myosin-7-like [K17751]
* 119907487: myosin-6-like [K17751]
* 119907498: myosin-6-like [K17751]
* myh6 (119909365): myosin-6 [K17751]
* kif13ba (119890768): kinesin-like protein KIF13B isoform X1 [K17914]
* kif13a (119897727): kinesin-like protein KIF13A isoform X1 [K17914]
* 119908994: LOW QUALITY PROTEIN: kinesin-like protein KIF13B [K17914]
* kif14 (119900559): kinesin-like protein KIF14 [K17915]
* kif16ba (119914960): kinesin-like protein KIF16B isoform X1 [K17916]
* kif16bb (119916923): uncharacterized protein kif16bb isoform X1 [K17916]
* kif25 (119909169): kinesin-like protein KIF25 [K18627]
* kif7 (119890171): kinesin-like protein kif7 [K18806]
* kif3b (119905776): kinesin-like protein KIF3B [K20196]
* 119894638: kinesin-like protein KIF3C isoform X1 [K20197]
* kif3cb (119910483): kinesin family member 3Cb [K20197]
* kif17 (119885686): kinesin-like protein KIF17 isoform X1 [K20198]
* myo7ba (119901164): unconventional myosin-VIIa [K21868]
* 119902992: unconventional myosin-VIIa-like [K21868]
* kif21b (119886244): kinesin-like protein KIF21B isoform X1 [K24185]
* kif21a (119893572): kinesin-like protein KIF21A isoform X1 [K24185]
* 119893733: kinesin-like protein KIF21A [K24185]
* 119918015: kinesin-like protein KIF21A isoform X1 [K24185]
* 119891945: kinesin-like protein KIF27 isoform X1 [K24186]
* 119885031: myosin heavy chain, fast skeletal muscle-like [K24220]
* 119885703: myosin heavy chain, fast skeletal muscle-like [K24220]
* 119885704: myosin heavy chain, fast skeletal muscle-like [K24220]
* 119886125: myosin heavy chain, fast skeletal muscle-like isoform X1 [K24220]
* 119893047: myosin heavy chain, fast skeletal muscle-like isoform X1 [K24220]
* 119893273: myosin heavy chain, fast skeletal muscle-like [K24220]
* 119893275: myosin heavy chain, fast skeletal muscle-like [K24220]
* 119896476: myosin heavy chain, fast skeletal muscle-like isoform X1 [K24220]
* 119896478: myosin heavy chain, fast skeletal muscle-like [K24220]
* 119896480: myosin heavy chain, fast skeletal muscle-like [K24220]
* 119896481: myosin heavy chain, fast skeletal muscle-like [K24220]
* 119896533: myosin heavy chain, fast skeletal muscle-like [K24220]
* 119901565: myosin heavy chain, cardiac muscle isoform-like isoform X1 [K24220]
* 119905086: myosin-7B-like [K24220]
* 119906047: myosin heavy chain, fast skeletal muscle [K24220]
* 119915453: myosin heavy chain, fast skeletal muscle-like [K24220]
* 119917873: myosin heavy chain, fast skeletal muscle-like [K24220]
* 119898479: LOW QUALITY PROTEIN: dynein intermediate chain 3, axonemal-like [K24722]
* dnai3 (119900376): dynein intermediate chain 3, axonemal isoform X1 [K24722]
* 119893870: dynein intermediate chain 4, axonemal-like [K24723]
* 119902616: dynein intermediate chain 4, axonemal-like [K24723]
* kifap3a (119900211): kinesin-associated protein 3a isoform X1 [K25388]
* 119902598: kinesin-associated protein 3-like isoform X1 [K25388]
* dynlt5 (119902364): tctex1 domain-containing protein 1 isoform X1 [K25421]
* 119895255: unconventional myosin-XIX-like isoform X1 [K25838]
* kif19 (119915837): kinesin-like protein KIF19 [K26157]

This pathway is Motor proteins - Micropterus salmoides (largemouth bass).
KEGG pathway msam04814
Class: Cellular Processes > Cell motility
